Cytoskeleton organisation > microfilament network > actin polymerisation > Arp2/3 actin polymerization initiation complex
Physcomitrium patens, MapMan bin assignment (MapMan store resource 542)

Identifier: 20.2.2.1
Parent bin: Cytoskeleton organisation > microfilament network > actin polymerisation
Child terms with annotated genes: Cytoskeleton organisation > microfilament network > actin polymerisation > Arp2/3 actin polymerization initiation complex > component Arp2 (1); Cytoskeleton organisation > microfilament network > actin polymerisation > Arp2/3 actin polymerization initiation complex > component Arp3 (2); Cytoskeleton organisation > microfilament network > actin polymerisation > Arp2/3 actin polymerization initiation complex > component ArpC1 (2); Cytoskeleton organisation > microfilament network > actin polymerisation > Arp2/3 actin polymerization initiation complex > component ArpC2 (2); Cytoskeleton organisation > microfilament network > actin polymerisation > Arp2/3 actin polymerization initiation complex > component ArpC3 (2); Cytoskeleton organisation > microfilament network > actin polymerisation > Arp2/3 actin polymerization initiation complex > component ArpC4 (1); Cytoskeleton organisation > microfilament network > actin polymerisation > Arp2/3 actin polymerization initiation complex > component ArpC5 (1)

Cytoskeleton organisation > microfilament network > actin polymerisation > Arp2/3 actin polymerization initiation complex > component Arp2 (1):
- pp3c18_1690v3.1

Cytoskeleton organisation > microfilament network > actin polymerisation > Arp2/3 actin polymerization initiation complex > component Arp3 (2):
pp3c21_17450v3.1, pp3c22_11480v3.1

Cytoskeleton organisation > microfilament network > actin polymerisation > Arp2/3 actin polymerization initiation complex > component ArpC1 (2):
pp3c18_4810v3.1 pp3c19_12930v3.1

Cytoskeleton organisation > microfilament network > actin polymerisation > Arp2/3 actin polymerization initiation complex > component ArpC2 (2):
- pp3c14_19930v3.1
- pp3c1_32330v3.1

Cytoskeleton organisation > microfilament network > actin polymerisation > Arp2/3 actin polymerization initiation complex > component ArpC3 (2):
pp3c10_12220v3.1 pp3c3_23320v3.1

Cytoskeleton organisation > microfilament network > actin polymerisation > Arp2/3 actin polymerization initiation complex > component ArpC4 (1):
- pp3c3_19880v3.1

Cytoskeleton organisation > microfilament network > actin polymerisation > Arp2/3 actin polymerization initiation complex > component ArpC5 (1):
pp3c15_3940v3.1
